EMBL GEMs Acetomicrobium mobile DSM 13181: Butanoate metabolism
Organism: Acetomicrobium mobile DSM 13181
3 reactions and 3 genes.
The model file names no subsystems; reactions are grouped by the subsystem or pathway that their identifiers have in BiGG, VMH, KEGG or MetaCyc, so a group may be only a fragment of its pathway.

1. Butyrate kinase (BUTKr), EC 2.7.2.7
   ATP + Butyrate (n-C4:0) => ADP + Butanoyl phosphate  (cytosol)
   Genes: WP_014807665.1

2. Phosphate butyryltransferase (PBUTT), EC 2.3.1.19
   Butanoyl-CoA + Phosphate <=> CoA + Butanoyl phosphate  (cytosol)
   Genes: WP_014807666.1 or WP_014807667.1

3. HCO3 equilibration reaction (HCO3E), EC 4.2.1.1
   CO2 + H2O <=> H+ + Bicarbonate  (cytosol)
   Genes: none (spontaneous)

Genes: WP_014807665.1, WP_014807666.1, WP_014807667.1